One subsystem of AGORA2 Streptococcus sp I G2, a genome-scale metabolic model of Streptococcus sp I G2, version 2.01: 19 reactions and 9 genes.

1. (R)-2,3-Dihydroxy-3-methylpentanoate:NADP+ oxidoreductase, EC 1.1.1.86
   (R)-2,3-Dihydroxy-3-methylpentanoate + Nicotinamide adenine dinucleotide phosphate <=> (R)-3-Hydroxy-3-methyl-2-oxopentanoate + proton + Nicotinamide adenine dinucleotide phosphate - reduced  (cytosol)
   Genes: 1156431.4.peg.1759
   MetaNetX MNXR83171

2. (S)-2-Aceto-2-hydroxybutanoate isomerase, EC 1.1.1.86, 5.4.99.3
   (S)-2-Aceto-2-hydroxybutanoate <=> (R)-3-Hydroxy-3-methyl-2-oxopentanoate  (cytosol)
   Genes: 1156431.4.peg.1759
   MetaNetX MNXR76597

3. dihydroxy-acid dehydratase (2,3-dihydroxy-3-methylbutanoate), EC 4.2.1.9
   (R)-2,3-Dihydroxy-3-methylbutanoate => 3-methyl-2-oxobutanoate + Water  (cytosol)
   Genes: 1156431.4.peg.1508
   MetaNetX MNXR68691

4. 3-methyl-2-oxobutanoate synthase, EC 2.3.3.13, 4.1.3.12
   3-Carboxy-3-hydroxy-4-methylpentanoate + Coenzyme A + proton <=> 3-methyl-2-oxobutanoate + Acetyl-CoA + Water  (cytosol)
   Genes: 1156431.4.peg.402
   MetaNetX MNXR3135

5. Valine Transaminase, EC 2.6.1.42, 2.6.1.6
   2-Oxoglutarate + L-valine <=> 3-methyl-2-oxobutanoate + L-glutamate  (cytosol)
   Genes: 1156431.4.peg.420
   KEGG R01214; MetaNetX MNXR96230

6. Isoleucine Transaminase, EC 2.6.1.42
   2-Oxoglutarate + L-isoleucine <=> 3-methyl-2-oxopentanoate + L-glutamate  (cytosol)
   Genes: 1156431.4.peg.420
   Rhea 24804; KEGG R02199; MetaNetX MNXR96228

7. 2-oxoisovalerate dehydrogenase (acylating; 3-methyl-2-oxopentanoate), EC 1.2.1.25
   3-methyl-2-oxopentanoate + Coenzyme A + Nicotinamide adenine dinucleotide => 2-methylbutanoyl-CoA(4-) + Carbon dioxide + Nicotinamide adenine dinucleotide - reduced  (cytosol)
   MetaNetX MNXR79602

8. Leucine Transaminase, EC 2.6.1.42, 2.6.1.6, 2.6.1.67
   2-Oxoglutarate + L-leucine <=> 4-methyl-2-oxopentanoate + L-glutamate  (cytosol)
   Genes: 1156431.4.peg.420
   Rhea 18324; KEGG R01090; MetaNetX MNXR96229

9. 2-oxoisovalerate dehydrogenase (acylating; 4-methyl-2-oxopentaoate), EC 1.2.1.25
   4-methyl-2-oxopentanoate + Coenzyme A + Nicotinamide adenine dinucleotide <=> Carbon dioxide + Isovaleryl-CoA + Nicotinamide adenine dinucleotide - reduced  (cytosol)
   MetaNetX MNXR3955

10. Dihydroxy-acid dehydratase (2,3-dihydroxy-3-methylpentanoate), EC 4.2.1.9
   (R)-2,3-Dihydroxy-3-methylpentanoate => 3-methyl-2-oxopentanoate + Water  (cytosol)
   Genes: 1156431.4.peg.1508
   MetaNetX MNXR79704

11. 3-isopropylmalate dehydrogenase (EC 1.1.1.85)
   3-Carboxy-2-hydroxy-4-methylpentanoate + Nicotinamide adenine dinucleotide <=> 3-Carboxy-4-methyl-2-oxopentanoate + proton + Nicotinamide adenine dinucleotide - reduced  (cytosol)
   Genes: 1156431.4.peg.403
   MetaNetX MNXR3132

12. 3-isopropylmalate dehydratase, EC 4.2.1.33
   3-Carboxy-2-hydroxy-4-methylpentanoate <=> 2-Isopropylmaleate + Water  (cytosol)
   Genes: 1156431.4.peg.406 or 1156431.4.peg.405
   MetaNetX MNXR3134

13. 2-isopropylmalate hydratase, EC 4.2.1.33
   2-Isopropylmaleate + Water <=> 3-Carboxy-3-hydroxy-4-methylpentanoate  (cytosol)
   Genes: 1156431.4.peg.405 and 1156431.4.peg.406
   MetaNetX MNXR3133

14. ketol-acid reductoisomerase (2,3-dihydroxy-3-methylbutanoate), EC 1.1.1.86
   (R)-2,3-Dihydroxy-3-methylbutanoate + Nicotinamide adenine dinucleotide phosphate <=> (S)-2-Acetolactate + proton + Nicotinamide adenine dinucleotide phosphate - reduced  (cytosol)
   Genes: 1156431.4.peg.1759
   MetaNetX MNXR69294

15. 2-Acetolactate pyruvate-lyase (carboxylating), EC 2.2.1.6
   (S)-2-Acetolactate + Thiamine diphosphate <=> Hydroxy ethyl Thiamin diphosphate + Pyruvate  (cytosol)
   Genes: 1156431.4.peg.1757 and 1156431.4.peg.1758
   MetaNetX MNXR70454

16. (S)-2-Aceto-2-hydroxybutanoate pyruvate-lyase (carboxylating), EC 2.2.1.6
   2-Oxobutanoate + Hydroxy ethyl Thiamin diphosphate <=> (S)-2-Aceto-2-hydroxybutanoate + Thiamine diphosphate  (cytosol)
   Genes: 1156431.4.peg.1757 and 1156431.4.peg.1758
   MetaNetX MNXR79679

17. pyruvatethiamin diphosphate acetaldehydetransferase, EC 2.2.1.6
   proton + Pyruvate + Thiamine diphosphate => Carbon dioxide + Hydroxy ethyl Thiamin diphosphate  (cytosol)
   Genes: 1156431.4.peg.1757 and 1156431.4.peg.1758
   MetaNetX MNXR73600

18. (S)-2-Acetolactate isomerase, EC 5.4.99.3, 1.1.1.86
   (S)-2-Acetolactate <=> 2-Oxo-3-hydroxyisovalerate  (cytosol)
   Genes: 1156431.4.peg.1759
   MetaNetX MNXR74397

19. ketol-acid reductoisomerase (2,3-dihydroxy-3-methylbutanoate), EC 1.1.1.86
   (R)-2,3-Dihydroxy-3-methylbutanoate + Nicotinamide adenine dinucleotide phosphate <=> 2-Oxo-3-hydroxyisovalerate + proton + Nicotinamide adenine dinucleotide phosphate - reduced  (cytosol)
   Genes: 1156431.4.peg.1759
   MetaNetX MNXR74267

Subsystem: Valine, leucine, and isoleucine metabolism